Transport, Inner Membrane in Burkholderia pseudomallei K96243 (part 1 of 2)
Subsystem of EMBL GEMs Burkholderia pseudomallei K96243, a genome-scale metabolic model of Burkholderia pseudomallei K96243. It holds 192 reactions and 147 genes.
The model file names no subsystems; reactions are grouped by the subsystem or pathway that their identifiers have in BiGG, VMH, KEGG or MetaCyc, so a group may be only a fragment of its pathway.

reaction | equation | compartment | EC | gene rule | PMID
12DGR161tipp: 1,2 diacylglycerol transport via flipping (periplasm to cytoplasm, n-C16:1) | 1,2-Diacyl-sn-glycerol (dihexadec-9-enoyl, n-C16:1) [periplasm] → 1,2-Diacyl-sn-glycerol (dihexadec-9-enoyl, n-C16:1) [cytosol] | several | - | - | -
2AGPE120tipp: 2-Acyl-sn-glycero-3-phosphoethanolamine (n-C12:0) transporter via facilitated diffusion (periplasm) | 2-Acyl-sn-glycero-3-phosphoethanolamine (n-C12:0) [periplasm] → 2-Acyl-sn-glycero-3-phosphoethanolamine (n-C12:0) [cytosol] | several | - | YP_108775.1 | -
2AGPE140tipp: 2-Acyl-sn-glycero-3-phosphoethanolamine (n-C14:0) transporter via facilitated diffusion (periplasm) | 2-Acyl-sn-glycero-3-phosphoethanolamine (n-C14:0) [periplasm] → 2-Acyl-sn-glycero-3-phosphoethanolamine (n-C14:0) [cytosol] | several | - | YP_108775.1 | -
2AGPE141tipp: 2-Acyl-sn-glycero-3-phosphoethanolamine (n-C14:1) transporter via facilitated diffusion (periplasm) | 2-Acyl-sn-glycero-3-phosphoethanolamine (n-C14:1) [periplasm] → 2-Acyl-sn-glycero-3-phosphoethanolamine (n-C14:1) [cytosol] | several | - | YP_108775.1 | -
2AGPE160tipp: 2-Acyl-sn-glycero-3-phosphoethanolamine (n-C16:0) transporter via facilitated diffusion (periplasm) | 2-Acyl-sn-glycero-3-phosphoethanolamine (n-C16:0) [periplasm] → 2-Acyl-sn-glycero-3-phosphoethanolamine (n-C16:0) [cytosol] | several | - | YP_108775.1 | -
2AGPE161tipp: 2-Acyl-sn-glycero-3-phosphoethanolamine (n-C16:1) transporter via facilitated diffusion (periplasm) | 2-Acyl-sn-glycero-3-phosphoethanolamine (n-C16:1) [periplasm] → 2-Acyl-sn-glycero-3-phosphoethanolamine (n-C16:1) [cytosol] | several | - | YP_108775.1 | -
2AGPE180tipp: 2-Acyl-sn-glycero-3-phosphoethanolamine (n-C18:0) transporter via facilitated diffusion (periplasm) | 2-Acyl-sn-glycero-3-phosphoethanolamine (n-C18:0) [periplasm] → 2-Acyl-sn-glycero-3-phosphoethanolamine (n-C18:0) [cytosol] | several | - | YP_108775.1 | -
2AGPE181tipp: 2-Acyl-sn-glycero-3-phosphoethanolamine (n-C18:1) transporter via facilitated diffusion (periplasm) | 2-Acyl-sn-glycero-3-phosphoethanolamine (n-C18:1) [periplasm] → 2-Acyl-sn-glycero-3-phosphoethanolamine (n-C18:1) [cytosol] | several | - | YP_108775.1 | -
2AGPG120tipp: 2-Acyl-sn-glycero-3-phosphoglycerol (n-C12:0) transporter via facilitated diffusion (periplasm) | 2-Acyl-sn-glycero-3-phosphoglycerol (n-C12:0) [periplasm] → 2-Acyl-sn-glycero-3-phosphoglycerol (n-C12:0) [cytosol] | several | - | YP_108775.1 | -
2AGPG140tipp: 2-Acyl-sn-glycero-3-phosphoglycerol (n-C14:0) transporter via facilitated diffusion (periplasm) | 2-Acyl-sn-glycero-3-phosphoglycerol (n-C14:0) [periplasm] → 2-Acyl-sn-glycero-3-phosphoglycerol (n-C14:0) [cytosol] | several | - | YP_108775.1 | -
2AGPG141tipp: 2-Acyl-sn-glycero-3-phosphoglycerol (n-C14:1) transporter via facilitated diffusion (periplasm) | 2-Acyl-sn-glycero-3-phosphoglycerol (n-C14:1) [periplasm] → 2-Acyl-sn-glycero-3-phosphoglycerol (n-C14:1) [cytosol] | several | - | YP_108775.1 | -
2AGPG160tipp: 2-Acyl-sn-glycero-3-phosphoglycerol (n-C16:0) transporter via facilitated diffusion (periplasm) | 2-Acyl-sn-glycero-3-phosphoglycerol (n-C16:0) [periplasm] → 2-Acyl-sn-glycero-3-phosphoglycerol (n-C16:0) [cytosol] | several | - | YP_108775.1 | -
2AGPG161tipp: 2-Acyl-sn-glycero-3-phosphoglycerol (n-C16:1) transporter via facilitated diffusion (periplasm) | 2-Acyl-sn-glycero-3-phosphoglycerol (n-C16:1) [periplasm] → 2-Acyl-sn-glycero-3-phosphoglycerol (n-C16:1) [cytosol] | several | - | YP_108775.1 | -
2AGPG180tipp: 2-Acyl-sn-glycero-3-phosphoglycerol (n-C18:0) transporter via facilitated diffusion (periplasm) | 2-Acyl-sn-glycero-3-phosphoglycerol (n-C18:0) [periplasm] → 2-Acyl-sn-glycero-3-phosphoglycerol (n-C18:0) [cytosol] | several | - | YP_108775.1 | -
2AGPG181tipp: 2-Acyl-sn-glycero-3-phosphoglycerol (n-C18:1) transporter via facilitated diffusion (periplasm) | 2-Acyl-sn-glycero-3-phosphoglycerol (n-C18:1) [periplasm] → 2-Acyl-sn-glycero-3-phosphoglycerol (n-C18:1) [cytosol] | several | - | YP_108775.1 | -
2DHGLCNkt_tpp: 2DHGLCNkt tpp | H+ [periplasm] + 2-Dehydro-D-gluconate [periplasm] → H+ [cytosol] + 2-Dehydro-D-gluconate [cytosol] | several | - | YP_108196.1 | -
3_4DHBZ1t_pp: 3,4DHBZ1t LPAREN pp RPAREN | H+ [periplasm] + 3,4-Dihydroxybenzoate [periplasm] ⇌ H+ [cytosol] + 3,4-Dihydroxybenzoate [cytosol] | several | - | YP_110072.1 | -
34DHCINMtpp: DHCINM transport via diffusion   periplasm | 3,4-Dihydroxy-trans-cinnamate [periplasm] ⇌ 3,4-Dihydroxy-trans-cinnamate [cytosol] | several | - | - | -
3OXOADPt_pp: 3OXOADPt LPAREN pp RPAREN | H+ [periplasm] + 3-Oxoadipate [periplasm] ⇌ H+ [cytosol] + 3-Oxoadipate [cytosol] | several | - | YP_108424.1 | -
4HOXPACt2pp: 4 hydroxyphenylacetate transport in via proton symport periplasm | H+ [periplasm] + 4-Hydroxyphenylacetate [periplasm] → H+ [cytosol] + 4-Hydroxyphenylacetate [cytosol] | several | - | YP_107516.1 or YP_107646.1 or YP_107971.1 or YP_110147.1 or YP_111430.1 | -
ACGAptspp: N-Acetyl-D-glucosamine transport via PEP:Pyr PTS  (periplasm) | Phosphoenolpyruvate [cytosol] + N-Acetyl-D-glucosamine [periplasm] → N-Acetyl-D-glucosamine 6-phosphate [cytosol] + Pyruvate [cytosol] | several | - | YP_107064.1 and YP_107065.1 and YP_107124.1 | -
PYRt2rpp: Pyruvate reversible transport via proton symport (periplasm) | H+ [periplasm] + Pyruvate [periplasm] ⇌ H+ [cytosol] + Pyruvate [cytosol] | several | - | YP_110397.1 | -
ACt2rpp: Acetate reversible transport via proton symport (periplasm) | Acetate [periplasm] + H+ [periplasm] ⇌ Acetate [cytosol] + H+ [cytosol] | several | - | YP_107050.1 or YP_110397.1 | -
ACt4pp: Na+/Acetate symport (periplasm) | Acetate [periplasm] + Sodium [periplasm] ⇌ Acetate [cytosol] + Sodium [cytosol] | several | - | YP_107049.1 or YP_110397.1 | -
ADEt2rpp: Adenine transport via proton symport (reversible) (periplasm) | Adenine [periplasm] + H+ [periplasm] ⇌ Adenine [cytosol] + H+ [cytosol] | several | - | YP_107757.1 or YP_110622.1 | -
ADNt2pp: Adenosine transport in via proton symport (periplasm) | Adenosine [periplasm] + H+ [periplasm] ⇌ Adenosine [cytosol] + H+ [cytosol] | several | - | - | -
AKGt2rpp: 2-oxoglutarate reversible transport via symport (periplasm) | 2-Oxoglutarate [periplasm] + H+ [periplasm] ⇌ 2-Oxoglutarate [cytosol] + H+ [cytosol] | several | - | YP_108424.1 or YP_110086.1 | -
ALAALAabcpp: D-alanyl-D-alanine (DalaDala) transport via ABC system (periplasm) | ATP [cytosol] + H2O [cytosol] + D-Alanyl-D-alanine [periplasm] → ADP [cytosol] + D-Alanyl-D-alanine [cytosol] + H+ [cytosol] + Phosphate [cytosol] | several | - | (YP_106876.1 and YP_106877.1 and YP_106878.1 and YP_106879.1 and YP_106880.1) or (YP_106876.1 and YP_106878.1 and YP_106879.1 and YP_106880.1 and YP_108797.1) | -
ALLTNt2rpp: Allantoin transport in via proton symport (periplasm) | Allantoin [periplasm] + H+ [periplasm] ⇌ Allantoin [cytosol] + H+ [cytosol] | several | - | YP_108717.1 | -
ASO3t4pp: Arsenite transporter via sodium antiport (periplasm) | Arsenite [cytosol] + Sodium [periplasm] → Sodium [cytosol] + Arsenite [periplasm] | several | - | YP_111445.1 | -
ASPabcpp: L-aspartate transport via ABC system (periplasm) | ATP [cytosol] + H2O [cytosol] + L-Aspartate [periplasm] → ADP [cytosol] + L-Aspartate [cytosol] + H+ [cytosol] + Phosphate [cytosol] | several | 3.6.3.21 | YP_109515.1 and YP_109516.1 and YP_109517.1 and YP_109518.1 | -
ASPt2_2pp: Aspartate transport via proton symport (2 H) (periplasm) | L-Aspartate [periplasm] + 2 H+ [periplasm] → L-Aspartate [cytosol] + 2 H+ [cytosol] | several | - | YP_107050.1 | -
ASPt2pp: L-aspartate transport in via proton symport (periplasm) | L-Aspartate [periplasm] + H+ [periplasm] → L-Aspartate [cytosol] + H+ [cytosol] | several | - | YP_108450.1 | -
BTOHt2rpp: Butanol transport via proton symport (periplasm) | H+ [periplasm] + Butanol [periplasm] ⇌ H+ [cytosol] + Butanol [cytosol] | several | - | - | -
BUTSO3abcpp: Butanesulfonate transport via ABC system (periplasm) | ATP [cytosol] + H2O [cytosol] + Butanesulfonate [periplasm] → ADP [cytosol] + Butanesulfonate [cytosol] + H+ [cytosol] + Phosphate [cytosol] | several | - | (YP_107667.1 and YP_111578.1 and YP_111580.1) or (YP_111578.1 and YP_111579.1 and YP_111580.1) | -
BUTt2rpp: Butyrate transport via proton symport, reversible (periplasm) | Butyrate (n-C4:0) [periplasm] + H+ [periplasm] ⇌ Butyrate (n-C4:0) [cytosol] + H+ [cytosol] | several | - | YP_110397.1 | -
BUTt4pp: Butyrate transport via sodium symport (periplasm) | Butyrate (n-C4:0) [periplasm] + Sodium [periplasm] → Butyrate (n-C4:0) [cytosol] + Sodium [cytosol] | several | - | YP_110397.1 | -
BZALt2pp: Benzaldehyde transport in via proton symport (periplasm) | H+ [periplasm] + Benzaldehyde [periplasm] → H+ [cytosol] + Benzaldehyde [cytosol] | several | - | - | -
BZt1pp: Benzoate transport in via proton symport (periplasm) | H+ [periplasm] + Benzoate [periplasm] → H+ [cytosol] + Benzoate [cytosol] | several | - | YP_107050.1 or YP_110916.1 | -
CGLYabcpp: L-Cysteinylglycine (Cys-Gly) transport via ABC system (periplasm) | ATP [cytosol] + H2O [cytosol] + Cys-Gly [periplasm] → ADP [cytosol] + Cys-Gly [cytosol] + H+ [cytosol] + Phosphate [cytosol] | several | - | (YP_106876.1 and YP_106877.1 and YP_106878.1 and YP_106879.1 and YP_106880.1) or (YP_106876.1 and YP_106878.1 and YP_106879.1 and YP_106880.1 and YP_108797.1) | -
CHLabcpp: Choline transport via ABC system (periplasm) | ATP [cytosol] + H2O [cytosol] + Choline [periplasm] → ADP [cytosol] + Choline [cytosol] + H+ [cytosol] + Phosphate [cytosol] | several | - | YP_108337.1 and YP_108338.1 and YP_108339.1 and YP_108340.1 | -
CHLt2pp: Choline transport via proton symport (periplasm) | Choline [periplasm] + H+ [periplasm] → Choline [cytosol] + H+ [cytosol] | several | - | YP_111319.1 | -
CO2tpp: CO2 transporter via diffusion (periplasm) | CO2 [periplasm] ⇌ CO2 [cytosol] | several | - | none (spontaneous) | -
CONFRLtpp: Conyferyl alcohol transport via diffusion   periplasm | Coniferol [periplasm] ⇌ Coniferol [cytosol] | several | - | - | -
CRNt2rpp: L-carnitine outward transport (H+ antiport) | L-Carnitine [periplasm] + H+ [periplasm] ⇌ L-Carnitine [cytosol] + H+ [cytosol] | several | - | YP_107964.1 or YP_110347.1 | -
CRO4abcpp: Chromate transport via ABC system (periplasm) | ATP [cytosol] + H2O [cytosol] + Chromate [periplasm] → ADP [cytosol] + H+ [cytosol] + Phosphate [cytosol] + Chromate [cytosol] | several | - | YP_108435.1 and YP_108436.1 and YP_108437.1 and YP_108438.1 | -
CSNt2pp: Cytosine transport in via proton symport (periplasm) | Cytosine [periplasm] + H+ [periplasm] → Cytosine [cytosol] + H+ [cytosol] | several | - | YP_110770.1 | -
CTBTabcpp: Crotonobetaine transport via ABC system (periplasm) | ATP [cytosol] + H2O [cytosol] + Crotonobetaine [periplasm] → ADP [cytosol] + Crotonobetaine [cytosol] + H+ [cytosol] + Phosphate [cytosol] | several | - | - | -
CTBTt2rpp: Cronobetaine outward transport (H+ antiport) | Crotonobetaine [periplasm] + H+ [periplasm] ⇌ Crotonobetaine [cytosol] + H+ [cytosol] | several | - | YP_107964.1 or YP_110347.1 | -
DALAt2pp: D-alanine transport in via proton symport (periplasm) | D-Alanine [periplasm] + H+ [periplasm] → D-Alanine [cytosol] + H+ [cytosol] | several | - | - | -
D_LACt2pp: D-lactate transport via proton symport (periplasm) | H+ [periplasm] + D-Lactate [periplasm] ⇌ H+ [cytosol] + D-Lactate [cytosol] | several | - | YP_110344.1 | -
ETHSO3abcpp: Ethanesulfonate transport via ABC system (periplasm) | ATP [cytosol] + H2O [cytosol] + Ethanesulfonate [periplasm] → ADP [cytosol] + Ethanesulfonate [cytosol] + H+ [cytosol] + Phosphate [cytosol] | several | - | (YP_107873.1 and YP_108455.1 and YP_108456.1) or (YP_111578.1 and YP_111579.1 and YP_111580.1) | -
ETOHtrpp: Ethanol reversible transport via diffusion (periplasm) | Ethanol [periplasm] ⇌ Ethanol [cytosol] | several | - | none (spontaneous) | -
FACOAL40It2pp: Fatty-acid--CoA ligase (isobutanoate transport via vectoral Co-A coupling) | ATP [cytosol] + CoA [cytosol] + H+ [periplasm] + Isobutyrate [periplasm] → AMP [cytosol] + H+ [cytosol] + Diphosphate [cytosol] + Isobutyryl-CoA [cytosol] | several | - | YP_111574.1 | -
FACOAL40t2pp: Fatty-acid--CoA ligase (butanoate transport via vectoral Co-A coupling) | ATP [cytosol] + CoA [cytosol] + Butyrate (n-C4:0) [periplasm] + H+ [periplasm] → AMP [cytosol] + Butanoyl-CoA [cytosol] + H+ [cytosol] + Diphosphate [cytosol] | several | - | YP_111574.1 | -
FACOAL50It2pp: Fatty-acid--CoA ligase (isovalerate transport via vectoral Co-A coupling) | ATP [cytosol] + CoA [cytosol] + H+ [periplasm] + 3-Methylbutanoic acid [periplasm] → AMP [cytosol] + H+ [cytosol] + Diphosphate [cytosol] + Isovaleryl-CoA [cytosol] | several | - | YP_111574.1 | -
FE2Gabcpp: Iron (II) transport via ABC system (GTP) (periplasm) | GTP [cytosol] + H2O [cytosol] + Fe2+ [periplasm] → Fe2+ [cytosol] + GDP [cytosol] + H+ [cytosol] + Phosphate [cytosol] | several | - | YP_109020.1 | -
FE3Gabcpp: Iron (III) transport via ABC system (GTP) (periplasm) | GTP [cytosol] + H2O [cytosol] + Fe3+ [periplasm] → Fe3+ [cytosol] + GDP [cytosol] + H+ [cytosol] + Phosphate [cytosol] | several | - | YP_109020.1 | -
FEENTER2tpp: Enterochelin transport2 via ABC system periplasm | ATP [cytosol] + Enterochelin [cytosol] + H2O [cytosol] → ADP [cytosol] + H+ [cytosol] + Phosphate [cytosol] + Enterochelin [periplasm] | several | - | YP_111293.1 | -
FEENTERtpp: Enterochelin transport (secretion) | Enterochelin [cytosol] + H+ [periplasm] → H+ [cytosol] + Enterochelin [periplasm] | several | - | YP_110996.1 | -
FRUptspp: D-fructose transport via PEP:Pyr PTS (periplasm) | Phosphoenolpyruvate [cytosol] + D-Fructose [periplasm] → D-Fructose 1-phosphate [cytosol] + Pyruvate [cytosol] | several | - | - | -
FUMt2_2pp: Fumarate transport via proton symport (2 H) (periplasm) | Fumarate [periplasm] + 2 H+ [periplasm] → Fumarate [cytosol] + 2 H+ [cytosol] | several | - | YP_107050.1 | -
G3PCabcpp: Sn-glycerol-3-phosphocholine transport via ABC system (periplasm) | ATP [cytosol] + H2O [cytosol] + Sn-Glycero-3-phosphocholine [periplasm] → ADP [cytosol] + Sn-Glycero-3-phosphocholine [cytosol] + H+ [cytosol] + Phosphate [cytosol] | several | - | YP_109756.1 and YP_109757.1 and YP_109758.1 and YP_109759.1 | -
G3PEabcpp: Sn-glycerol-3-phosphoethanolamine transport via ABC system (periplasm) | ATP [cytosol] + H2O [cytosol] + Sn-Glycero-3-phosphoethanolamine [periplasm] → ADP [cytosol] + Sn-Glycero-3-phosphoethanolamine [cytosol] + H+ [cytosol] + Phosphate [cytosol] | several | - | YP_109756.1 and YP_109757.1 and YP_109758.1 and YP_109759.1 | -
G3PGabcpp: Sn-glycerol-3-phosphoglycerol transport via ABC system (periplasm) | ATP [cytosol] + H2O [cytosol] + Glycerophosphoglycerol [periplasm] → ADP [cytosol] + Glycerophosphoglycerol [cytosol] + H+ [cytosol] + Phosphate [cytosol] | several | - | YP_109756.1 and YP_109757.1 and YP_109758.1 and YP_109759.1 | -
G3PIabcpp: Sn-glycerol-3-phosphoethanolamine transport via ABC system (periplasm) | ATP [cytosol] + H2O [cytosol] + Sn-Glycero-3-phospho-1-inositol [periplasm] → ADP [cytosol] + Sn-Glycero-3-phospho-1-inositol [cytosol] + H+ [cytosol] + Phosphate [cytosol] | several | - | YP_109756.1 and YP_109757.1 and YP_109758.1 and YP_109759.1 | -
G3PSabcpp: Sn-glycerol-3-phosphoserine transport via ABC system (periplasm) | ATP [cytosol] + H2O [cytosol] + Glycerophosphoserine [periplasm] → ADP [cytosol] + Glycerophosphoserine [cytosol] + H+ [cytosol] + Phosphate [cytosol] | several | - | YP_109756.1 and YP_109757.1 and YP_109758.1 and YP_109759.1 | -
GALCTNt2pp: D-galactonate transport via proton symport (periplasm) | D-Galactonate [periplasm] + H+ [periplasm] → D-Galactonate [cytosol] + H+ [cytosol] | several | - | YP_110362.1 | -
GALCTt2rpp: D-galactarte transport via proton symport, reversible (periplasm) | D-Galactarate [periplasm] + H+ [periplasm] ⇌ D-Galactarate [cytosol] + H+ [cytosol] | several | - | YP_110362.1 | -
GALURt2rpp: D-galacturonate transport via proton symport, reversible (periplasm) | D-Galacturonate [periplasm] + H+ [periplasm] ⇌ D-Galacturonate [cytosol] + H+ [cytosol] | several | - | YP_112299.1 | -
GLCabcpp: D-glucose transport via ABC system (periplasm) | ATP [cytosol] + H2O [cytosol] + D-Glucose [periplasm] → ADP [cytosol] + D-Glucose [cytosol] + H+ [cytosol] + Phosphate [cytosol] | several | 3.6.3.17 | YP_109204.1 and YP_109205.1 and YP_109206.1 and YP_109207.1 | -
GLCNt2rpp: D-gluconate transport via proton symport, reversible (periplasm) | D-Gluconate [periplasm] + H+ [periplasm] ⇌ D-Gluconate [cytosol] + H+ [cytosol] | several | - | YP_109524.1 | -
GLCRt2rpp: D-glucarate transport via proton symport, reversible (periplasm) | D-Glucarate [periplasm] + H+ [periplasm] ⇌ D-Glucarate [cytosol] + H+ [cytosol] | several | - | YP_110362.1 | -
GLCURt2rpp: D-glucuronate transport via proton symport, reversible (periplasm) | D-Glucuronate [periplasm] + H+ [periplasm] ⇌ D-Glucuronate [cytosol] + H+ [cytosol] | several | - | YP_112299.1 | -
GLNabcpp: L-glutamine transport via ABC system (periplasm) | ATP [cytosol] + H2O [cytosol] + L-Glutamine [periplasm] → ADP [cytosol] + L-Glutamine [cytosol] + H+ [cytosol] + Phosphate [cytosol] | several | 3.6.3.21 | YP_112337.1 and YP_112338.1 and YP_112339.1 | -
GLUabcpp: L-glutamate transport via ABC system (periplasm) | ATP [cytosol] + H2O [cytosol] + L-Glutamate [periplasm] → ADP [cytosol] + L-Glutamate [cytosol] + H+ [cytosol] + Phosphate [cytosol] | several | 3.6.3.21 | YP_109515.1 and YP_109516.1 and YP_109517.1 and YP_109518.1 | -
GLUABUTt7pp: 4-aminobutyrate/glutamate antiport (periplasm) | 4-Aminobutanoate [cytosol] + L-Glutamate [periplasm] ⇌ L-Glutamate [cytosol] + 4-Aminobutanoate [periplasm] | several | - | - | -
ABUTt2pp: 4-aminobutyrate transport in via proton symport (periplasm) | 4-Aminobutanoate [periplasm] + H+ [periplasm] → 4-Aminobutanoate [cytosol] + H+ [cytosol] | several | - | YP_109660.1 | -
GLUt2rpp: L-glutamate transport via proton symport, reversible (periplasm) | L-Glutamate [periplasm] + H+ [periplasm] ⇌ L-Glutamate [cytosol] + H+ [cytosol] | several | - | YP_108450.1 | -
GLYBabcpp: Glycine betaine transport via ABC system (periplasm) | ATP [cytosol] + H2O [cytosol] + Glycine betaine [periplasm] → ADP [cytosol] + Glycine betaine [cytosol] + H+ [cytosol] + Phosphate [cytosol] | several | - | (YP_108339.1 and YP_108340.1) or (YP_108337.1 and YP_108338.1 and YP_108339.1 and YP_108340.1) | -
GLYBt2pp: Glycine betaine transport via proton symport (periplasm) | Glycine betaine [periplasm] + H+ [periplasm] → Glycine betaine [cytosol] + H+ [cytosol] | several | - | YP_107964.1 | -
GLYC2Pabcpp: Sn-Glycerol 2-phosphate transport via ABC system (periplasm) | ATP [cytosol] + H2O [cytosol] + Glycerol 2-phosphate [periplasm] → ADP [cytosol] + Glycerol 2-phosphate [cytosol] + H+ [cytosol] + Phosphate [cytosol] | several | - | YP_109756.1 and YP_109757.1 and YP_109758.1 and YP_109759.1 | -
GLYC3Pabcpp: Sn-Glycerol 3-phosphate transport via ABC system (periplasm) | ATP [cytosol] + H2O [cytosol] + Glycerol 3-phosphate [periplasm] → ADP [cytosol] + Glycerol 3-phosphate [cytosol] + H+ [cytosol] + Phosphate [cytosol] | several | 3.6.3.20 | YP_109756.1 and YP_109757.1 and YP_109758.1 and YP_109759.1 | -
GLYCAt2rpp: D-glycerate transport via proton symport, reversible (periplasm) | (R)-Glycerate [periplasm] + H+ [periplasm] ⇌ (R)-Glycerate [cytosol] + H+ [cytosol] | several | - | YP_110362.1 | -
GLYCLTt2rpp: Glycolate transport via proton symport, reversible (periplasm) | Glycolate [periplasm] + H+ [periplasm] ⇌ Glycolate [cytosol] + H+ [cytosol] | several | - | YP_110344.1 | -
GLYCLTt4pp: Glycolate transport via sodium symport (periplasm) | Glycolate [periplasm] + Sodium [periplasm] → Glycolate [cytosol] + Sodium [cytosol] | several | - | YP_107049.1 | -
GLYCtpp: Glycerol transport via channel (periplasm) | Glycerol [cytosol] ⇌ Glycerol [periplasm] | several | - | none (spontaneous) | -
GUAt2pp: Guanine transport in via proton symport (periplasm) | Guanine [periplasm] + H+ [periplasm] → Guanine [cytosol] + H+ [cytosol] | several | - | YP_107757.1 | -
H2Otpp: H2O transport via diffusion (periplasm) | H2O [periplasm] ⇌ H2O [cytosol] | several | - | YP_109910.1 (can also be spontaneous) | -
HCINNMt2rpp: 3-hydroxycinnamic acid transport via proton symport, reversible (periplasm) | 3-hydroxycinnamic acid [periplasm] + H+ [periplasm] ⇌ 3-hydroxycinnamic acid [cytosol] + H+ [cytosol] | several | - | YP_110791.1 | -
HEXt2rpp: Hexanoate transport via proton symport, reversible (periplasm) | H+ [periplasm] + Hexanoate (n-C6:0) [periplasm] ⇌ H+ [cytosol] + Hexanoate (n-C6:0) [cytosol] | several | - | - | -
HISabcpp: L-histidine transport via ABC system (periplasm) | ATP [cytosol] + H2O [cytosol] + L-Histidine [periplasm] → ADP [cytosol] + H+ [cytosol] + L-Histidine [cytosol] + Phosphate [cytosol] | several | 3.6.3.21 | (YP_107656.1 and YP_107657.1 and YP_107658.1 and YP_107659.1) or (YP_107656.1 and YP_107657.1 and YP_107659.1 and YP_108986.1) or (YP_107657.1 and YP_107658.1 and YP_107659.1 and YP_108984.1) | -
HISt2rpp: L-histidine reversible transport via proton symport (periplasm) | H+ [periplasm] + L-Histidine [periplasm] ⇌ H+ [cytosol] + L-Histidine [cytosol] | several | - | YP_110817.1 | -
HPPPNt2rpp: 3-(3-hydroxyphenyl)propionate transport via proton symport, reversible (periplasm) | 3-(3-hydroxy-phenyl)propionate [periplasm] + H+ [periplasm] ⇌ 3-(3-hydroxy-phenyl)propionate [cytosol] + H+ [cytosol] | several | - | YP_110791.1 | -
ICITt_kt: ICITt kt | H+ [periplasm] + Isocitrate [periplasm] ⇌ H+ [cytosol] + Isocitrate [cytosol] | several | - | YP_110292.1 | -
ILEabcpp: L-isoleucine transport via ABC system (periplasm) | ATP [cytosol] + H2O [cytosol] + L-Isoleucine [periplasm] → ADP [cytosol] + H+ [cytosol] + L-Isoleucine [cytosol] + Phosphate [cytosol] | several | - | (YP_107550.1 and YP_107551.1 and YP_110004.1 and YP_110005.1 and YP_110007.1) or (YP_108598.1 and YP_109880.1 and YP_110598.2 and YP_110599.1 and YP_110600.1) or (YP_109880.1 and YP_110597.1 and YP_110598.2 and YP_110599.1 and YP_110600.1) or (YP_109980.1 and YP_110597.1 and YP_110598.2 and YP_110599.1 and YP_110600.1) or (YP_110596.1 and YP_110597.1 and YP_110598.2 and YP_110599.1 and YP_110600.1) | -
ISETACabcpp: Isethionate transport via ABC system (periplasm) | ATP [cytosol] + H2O [cytosol] + Isethionic acid [periplasm] → ADP [cytosol] + H+ [cytosol] + Isethionic acid [cytosol] + Phosphate [cytosol] | several | - | (YP_107667.1 and YP_111578.1 and YP_111580.1) or (YP_107873.1 and YP_108455.1 and YP_108456.1) or (YP_111578.1 and YP_111579.1 and YP_111580.1) | -
K2L4Aabcpp: KDO(2)-lipid IV A transport via ABC system (periplasm) | ATP [cytosol] + H2O [cytosol] + KDO(2)-lipid IV(A) [cytosol] → ADP [cytosol] + H+ [cytosol] + Phosphate [cytosol] + KDO(2)-lipid IV(A) [periplasm] | several | - | YP_107739.1 or YP_111866.1 | -
LEUabcpp: L-leucine transport via ABC system (periplasm) | ATP [cytosol] + H2O [cytosol] + L-Leucine [periplasm] → ADP [cytosol] + H+ [cytosol] + L-Leucine [cytosol] + Phosphate [cytosol] | several | - | (YP_110597.1 and YP_110598.2 and YP_110599.1 and YP_110600.1) or (YP_107550.1 and YP_107551.1 and YP_110004.1 and YP_110005.1 and YP_110007.1) or (YP_108598.1 and YP_109880.1 and YP_110598.2 and YP_110599.1 and YP_110600.1) or (YP_109880.1 and YP_110597.1 and YP_110598.2 and YP_110599.1 and YP_110600.1) or (YP_109980.1 and YP_110597.1 and YP_110598.2 and YP_110599.1 and YP_110600.1) or (YP_110596.1 and YP_110597.1 and YP_110598.2 and YP_110599.1 and YP_110600.1) | -
L_LACt2rpp: L-lactate reversible transport via proton symport (periplasm) | H+ [periplasm] + L-Lactate [periplasm] ⇌ H+ [cytosol] + L-Lactate [cytosol] | several | - | YP_110344.1 | -
MALDt2_2pp: D-Malate transport via proton symport (2 H) (periplasm) | 2 H+ [periplasm] + D-Malate [periplasm] → 2 H+ [cytosol] + D-Malate [cytosol] | several | - | YP_107050.1 | -
MEOHtrpp: Methanol reversible transport via diffusion (periplasm) | Methanol [periplasm] ⇌ Methanol [cytosol] | several | - | none (spontaneous) | -